Organism: Chlorobium limicola, genome GCF_000020465.1 (Chlorobiota); 6 of 9 orthologous groups of one pathway present.

- NadB, Aspartate oxidase (COG0029; EC 1.4.3.16): CLIM_RS02685 (WP_012465498.1, 531 aa)
  L-aspartate + O2 = iminosuccinate + H2O2
- NadA, Quinolinate synthase (COG0379; EC 2.5.1.72): CLIM_RS02740 (WP_012465508.1, 318 aa)
  iminosuccinate + dihydroxyacetone phosphate = quinolinate + phosphate + 2 H2O + H(+)
- NadC, Nicotinate-nucleotide pyrophosphorylase (COG0157; EC 2.4.2.19): CLIM_RS01935 (WP_012465349.1, 281 aa), CLIM_RS10745 (WP_012467032.1, 291 aa)
  nicotinate beta-D-ribonucleotide + CO2 + diphosphate = quinolinate + 5-phospho-alpha-D-ribose 1-diphosphate + 2 H(+)
- NadD, Nicotinate mononucleotide adenylyltransferase (COG1057; EC 2.7.7.18): CLIM_RS12450 (WP_012467368.1, 198 aa)
  nicotinate beta-D-ribonucleotide + ATP + H(+) = deamido-NAD(+) + diphosphate
- NadE, NAD+ synthase (COG0171; EC 6.3.1.5): CLIM_RS02680 (WP_041465848.1, 282 aa)
  deamido-NAD(+) + NH4(+) + ATP = AMP + diphosphate + NAD(+) + H(+)
- PncC, Nicotinamide mononucleotide deamidase (COG1546; EC 3.5.1.42): CLIM_RS11695 (WP_012467217.1, 429 aa)
  beta-nicotinamide D-ribonucleotide + H2O = nicotinate beta-D-ribonucleotide + NH4(+)
Not found in this genome: PncB (COG1488), NadR (COG1056), NadR3 (COG3172)

Pathway or system: NAD biosynthesis.
